Pentose phosphate pathway - Mucilaginibacter aureus
KEGG pathway maue00030
Organism: Mucilaginibacter aureus (Prokaryotes > Bacteria > Bacteroidota > Mucilaginibacter)
Derived from the reference map by orthology, which does not show that the pathway is active here.
Only part of this genome's gene assignments is listed here.
Class: Metabolism > Carbohydrate metabolism

The pentose phosphate pathway is a process of glucose turnover that produces NADPH as reducing equivalents and pentoses as essential parts of nucleotides. There are two different phases in the pathway. One is irreversible oxidative phase in which glucose-6P is converted to ribulose-5P by oxidative decarboxylation, and NADPH is generated. The other is reversible non-oxidative phase in which phosphorylated sugars are interconverted to generate xylulose-5P, ribulose-5P, and ribose-5P. Phosphoribosyl pyrophosphate (PRPP) formed from ribose-5P is an activated compound used in the biosynthesis of histidine and purine/pyrimidine nucleotides. This pathway map also shows the Entner-Doudoroff pathway where 6-P-gluconate is dehydrated and then cleaved into pyruvate and glyceraldehyde-3P.

Pentose phosphate pathway, oxidative phase, glucose-6P => ribulose-5P (module M00006, complete in this genome):
(1) beta-D-Glucose 6-phosphate => D-Glucono-1,5-lactone 6-phosphate. beta-D-Glucose 6-phosphate + NADP+ <=> D-Glucono-1,5-lactone 6-phosphate + NADPH + H+ (R02736, EC 1.1.1.363, 1.1.1.49). Catalysed by glucose-6-phosphate 1-dehydrogenase: zwf (ACFGVR_17205). Alternatively: beta-D-Glucose 6-phosphate + NAD+ <=> D-Glucono-1,5-lactone 6-phosphate + NADH + H+ (R10907, EC 1.1.1.363). Catalysed by glucose-6-phosphate 1-dehydrogenase: zwf.
(2) D-Glucono-1,5-lactone 6-phosphate => 6-Phospho-D-gluconate. D-Glucono-1,5-lactone 6-phosphate + H2O <=> 6-Phospho-D-gluconate (R02035, EC 3.1.1.31). Catalysed by 6-phosphogluconolactonase: pgl (ACFGVR_17210).
(3) 6-Phospho-D-gluconate => D-Ribulose 5-phosphate. 6-Phospho-D-gluconate + NADP+ <=> D-Ribulose 5-phosphate + CO2 + NADPH + H+ (R01528, EC 1.1.1.44). Catalysed by 6-phosphogluconate dehydrogenase: gndA (ACFGVR_17200). Alternatively: 6-Phospho-D-gluconate + NAD+ <=> D-Ribulose 5-phosphate + CO2 + NADH + H+ (R10221, EC 1.1.1.343). Catalysed by 6-phosphogluconate dehydrogenase: gndA.

Further reactions:
* D-Ribulose 5-phosphate <=> D-Ribose 5-phosphate. D-Ribose 5-phosphate <=> D-Ribulose 5-phosphate (R01056, EC 5.3.1.6). Catalysed by ribose 5-phosphate isomerase A: rpiA (ACFGVR_17185).
* D-Fructose 6-phosphate => D-Fructose 1,6-bisphosphate. ATP + D-Fructose 6-phosphate <=> ADP + D-Fructose 1,6-bisphosphate (R00756, EC 2.7.1.11). Catalysed by 6-phosphofructokinase 1: pfkA (ACFGVR_05975), pfkA (ACFGVR_22325).

Modules complete in this genome:
* Pentose phosphate pathway, oxidative phase, glucose-6P => ribulose-5P (M00006)
* Pentose phosphate pathway, non-oxidative phase, fructose-6P => ribose-5P (M00007)
